Organism: Oryza sativa ssp. indica
Source: MapMan bin assignment (PLAZA 5.0)

Protein (2):
OsR498G0408587500.01, OsR498G0409533900.01

Regulatory protein (2):
OsR498G0611885800.01, OsR498G1119529700.01

Regulatory protein (2):
OsR498G0202831000.01, OsR498G0204626200.01

Matrix polysaccharide-trafficking kinesin (1):
OsR498G0916689300.01

MapMan bin: Cell wall organisation > cellulose > cellulose synthase complex (CSC) > microtubule-dependent CSC insertion
Identifier: 21.1.1.4
Parent bin: Cell wall organisation > cellulose > cellulose synthase complex (CSC)
Child terms with annotated genes: Cell wall organisation > cellulose > cellulose synthase complex (CSC) > microtubule-dependent CSC insertion > microtubule-interacting protein (CC) (2); Cell wall organisation > cellulose > cellulose synthase complex (CSC) > microtubule-dependent CSC insertion > regulatory protein (CSI) (2); Cell wall organisation > cellulose > cellulose synthase complex (CSC) > microtubule-dependent CSC insertion > regulatory protein (CMU) (2); Cell wall organisation > cellulose > cellulose synthase complex (CSC) > microtubule-dependent CSC insertion > matrix polysaccharide-trafficking kinesin (FRA) (1)
